Vitamin B6 metabolism in Actinomyces urogenitalis DSM 15434
Subsystem of AGORA2 Actinomyces urogenitalis DSM 15434, a genome-scale metabolic model of Actinomyces urogenitalis DSM 15434, version 2.01. It holds 8 reactions and 8 genes.

reaction | equation | compartment | EC | gene rule | PMID
E4PD: Erythrose 4-phosphate dehydrogenase | D-Erythrose 4-phosphate + H2O + NAD+ <-> 4-Phospho-D-erythronate + 2 H+ + NADH | cytosol | 1.2.1.72 | 525246.3.1742.peg | -
PERD: Erythronate 4-phosphate (4per) dehydrogenase | 4-Phospho-D-erythronate + NAD+ <-> H+ + NADH + 2-Oxo-3-hydroxy-4-phosphobutanoate | cytosol | 1.1.1.290 | 525246.3.195_4.peg or 525246.3.208_4.peg | -
OHPBAT: O-Phospho-4-hydroxy-L-threonine:2-oxoglutarate aminotransferase | L-glutamate + 2-Oxo-3-hydroxy-4-phosphobutanoate <-> 2-Oxoglutarate + O-Phospho-4-hydroxy-L-threonine | cytosol | 2.6.1.52 | 525246.3.207.peg | -
4HTHRS: 4-Hydroxy-L-threonine synthase | H2O + O-Phospho-4-hydroxy-L-threonine -> 4-Hydroxy-L-threonine + phosphate | cytosol | 4.2.3.1 | g.1979.peg.869 | -
PLPS: Pyridoxine biosynthesis glutamine amidotransferase | Glyceraldehyde 3-phosphate + L-glutamine + D-ribulose 5-phosphate(2-) -> L-glutamate + 3 H2O + H+ + phosphate + Pyridoxal 5-phosphate | cytosol | 2.4.2.- | 525246.3.peg.1930 | -
PYDAMK: Pyridoxamine Kinase | ATP + Pyridoxamine -> ADP + H+ + Pyridoxamine 5-phosphate | cytosol | 2.7.1.35 | g.1979.peg.331 | -
PYDXK: Pyridoxal Kinase | ATP + Pyridoxal -> ADP + H+ + Pyridoxal 5-phosphate | cytosol | 2.7.1.35 | 525246.3.232_12.peg | -
PYDXNK: Pyridoxine Kinase | ATP + Pyridoxine -> ADP + H+ + Pyridoxine 5-phosphate | cytosol | 2.7.1.35 | g.1979.peg.331 | -

Genes: g.1979.peg.869, 525246.3.1742.peg, 525246.3.207.peg, 525246.3.195_4.peg, 525246.3.208_4.peg, 525246.3.peg.1930, g.1979.peg.331, 525246.3.232_12.peg